# Efferocytosis - Macaca mulatta (rhesus monkey)
KEGG pathway mcc04148
Organism: Macaca mulatta (rhesus monkey) (Eukaryotes > Animals > Mammals > Primates)
Derived from the reference map by orthology, which does not show that the pathway is active here.
Class: Cellular Processes > Transport and catabolism

Interactions and regulation (reference wiring, genes placed by orthology)
  CASP3 activates XKR9 group (XKR9, XKR4, XKR6, XKR7).
  CASP3 inhibits ATP8A1 group (ATP8A1, ATP8A2, ATP11C, ATP11B, ATP11A).
  XKR9 group binds BSG.
  XKR9 group changes state to Phosphatidylserine.
  Phosphatidylserine binds MFGE8, GAS6, PROS1, ADGRB1, TIMD4 group (TIMD4, HAVCR1, HAVCR2, 114675372 [HAVCR1]), AGER and STAB1/STAB2.
  MFGE8 binds ITGAV.
  ITGAV binds ITGB3/ITGB5.
  ITGB3/ITGB5 binds PTK2.
  PTK2 phosphorylates BCAR1.
  BCAR1 binds CRKL/CRK.
  CRKL/CRK activates DOCK1 by binding.
  DOCK1 activates RAC1/695596 [RAC1].
  RAC1/695596 [RAC1] activates ABCA1.
  GAS6 binds MERTK, AXL and TYRO3.
  MERTK indirectly activates MAPK1/MAPK3.
  MAPK1/MAPK3 indirectly induces expression of PTGS2 and ATP2A3/ATP2A1/ATP2A2.
  PTGS2 indirectly activates Prostaglandin E2.
  Prostaglandin E2 activates PTGER2/PTGER4.
  PTGER2/PTGER4 indirectly activates CREB1.
  CREB1 induces expression of TGFB1.
  ATP2A3/ATP2A1/ATP2A2 indirectly inhibits CAMK2D group (CAMK2D, CAMK2G, CAMK2B, CAMK2A).
  CAMK2D group phosphorylates MAPK12 group (MAPK12, MAPK11, MAPK14, MAPK13).
  MAPK12 group phosphorylates MAPKAPK2.
  MAPKAPK2 changes state to ALOX5 (phosphorylation).
  AXL binds ELMO1.
  ELMO1 binds DOCK1.
  TYRO3 binds ELMO1.
  PROS1 binds MERTK and TYRO3.
  ADGRB1 binds ELMO1.
  TIMD4 group activates RAC1/695596 [RAC1].
  AGER binds RAC1/695596 [RAC1].
  STAB1/STAB2 binds GULP1.
  GULP1 activates RAC1/695596 [RAC1].
  ATP8A1 group binds CDC50C group (CDC50C, CDC50A, CDC50B, 100429453 [TMEM30]).
  ATP8A1 group changes state to Phosphatidylserine.
  ATP binds P2RY2/P2RY6/P2RY12.
  UTP binds P2RY2/P2RY6/P2RY12.
  Sphingosine 1-phosphate binds S1PR1.
  S1PR1 activates NFATC2 group (NFATC2, NFATC1, NFATC3, NFAT5, NFATC4).
  NFATC2 group induces expression of HIF1A/ARNT.
  HIF1A/ARNT induces expression of EPO.
  EPO binds EPOR.
  EPOR activates JAK2.
  JAK2 phosphorylates MAPK1/MAPK3.
  MAPK1/MAPK3 activates CEBPB.
  CEBPB induces expression of PPARG.
  PPARG binds RXRA.
  PPARG induces expression of MERTK, GAS6, MFGE8 and CD36.
  CX3CL1 binds CX3CR1.
  CX3CR1 indirectly induces expression of MERTK.
  THBS1 binds CD36.
  CD36 indirectly activates MAP2K1/MAP2K2.
  MAP2K1/MAP2K2 phosphorylates MAPK1/MAPK3.
  ANO6 group (ANO6, ANO3, ANO4, ANO5, ANO7, ANO9, 114669834 [ANO9]) changes state to Phosphatidylserine.
  CALR binds LRP1 and C1QA/C1QB/C1QC.
  C1QA/C1QB/C1QC binds LRP1 and SCARF1.
  LRP1 binds GULP1.
  SCARF1 binds GULP1.
  CD47 binds SIRPA group (SIRPA, 715912 [SIRPA_B1_G], 715954 [SIRPA_B1_G], 716034 [SIRPA_B1_G], 717432 [SIRPA_B1_G]).
  SIRPA group activates PTPN6, PTPN11, SIGLEC10 and PECAM1.
  SIGLEC10 activates PTPN6 and PTPN11.
  PECAM1 activates PTPN6.
  114672614 [CD24] binds SIGLEC10.
  PECAM1 binds PECAM1.
  ADAM17/ADAM10/ADAM9 inhibits MERTK.
  MEGF10/MEGF11 binds C1QA/C1QB/C1QC and GULP1.
  RAB5A/RAB5B/RAB5C binds TGFBRAP1 group (TGFBRAP1, VPS8, VPS11, VPS16, VPS18, VPS33A).
  S-Adenosyl-L-methionine activates DNMT3A.
  DNMT3A indirectly inhibits DUSP16 group (DUSP16, DUSP5, DUSP7, DUSP4, DUSP2, DUSP8).
  DUSP16 group inhibits MAPK1/MAPK3.
  NAD+ activates SIRT1.
  SIRT1 activates PBX1.
  PBX1 induces expression of IL10.
  SLC66A1 changes state to L-Arginine.
  VPS11 group (VPS11, VPS16, VPS18, VPS33A, VPS39, VPS41) binds RAB7A/RAB7B.
  LIPA activates NR1H3/NR1H2 and PPARD/PPARG.
  NR1H3/NR1H2 induces expression of ALOX15/100425071 [ALOX15], ABCA1 and TGFB1.
  PLA2G15 activates PPARD/PPARG.

Genes
  UQCRFS1 (700087): cytochrome b-c1 complex subunit Rieske, mitochondrial [K00411; EC 7.1.1.8]
  705178: cytochrome b-c1 complex subunit Rieske, mitochondrial [K00411; EC 7.1.1.8]
  100425071: arachidonate 15-lipoxygenase-like [K00460; EC 1.13.11.33]
  ALOX15 (709212): arachidonate 15-lipoxygenase isoform X2 [K00460; EC 1.13.11.33]
  ALOX5 (707926): arachidonate 5-lipoxygenase [K00461; EC 1.13.11.34]
  LIPA (695240): lysosomal acid lipase/cholesteryl ester hydrolase precursor [K01052; EC 3.1.1.13]
  100426388: LOW QUALITY PROTEIN: caspase-1-like [K01370; EC 3.4.22.36]
  706568: caspase-1 [K01370; EC 3.4.22.36]
  ARG1 (710410): arginase-1 [K01476; EC 3.5.3.1]
  ARG2 (711033): arginase-2, mitochondrial [K01476; EC 3.5.3.1]
  ODC1 (695625): ornithine decarboxylase [K01581; EC 4.1.1.17]
  705256: antizyme inhibitor 2-like [K01581; EC 4.1.1.17]
  CASP3 (694473): caspase-3 [K02187; EC 3.4.22.56]
  PANX1 (697204): pannexin-1 [K03443]
  PROS1 (694845): protein S [K03908]
  C1QA (708477): complement C1q subcomponent subunit A [K03986]
  C1QB (718307): complement C1q subcomponent subunit B [K03987]
  C1QC (708589): complement C1q subcomponent subunit C precursor [K03988]
  CX3CR1 (693926): CX3C chemokine receptor 1 [K04192]
  PTGER2 (708024): prostaglandin E2 receptor EP2 subtype [K04259]
  PTGER4 (695220): prostaglandin E2 receptor EP4 subtype [K04261]
  P2RY2 (718603): P2Y purinoceptor 2 [K04269]
  P2RY6 (718623): pyrimidinergic receptor P2Y, G-protein coupled, 6 [K04272]
  S1PR1 (716813): sphingosine 1-phosphate receptor 1 [K04288]
  P2RY12 (710036): P2Y purinoceptor 12 [K04298]
  MAP2K1 (710415): dual specificity mitogen-activated protein kinase kinase 1 [K04368; EC 2.7.12.2]
  MAP2K2 (721821): dual specificity mitogen-activated protein kinase kinase 2 isoform X1 [K04369; EC 2.7.12.2]
  MAPK1 (698569): mitogen-activated protein kinase 1 [K04371; EC 2.7.11.24]
  MAPK3 (708938): mitogen-activated protein kinase 3 isoform X1 [K04371; EC 2.7.11.24]
  695596: ras-related C3 botulinum toxin substrate 1-like; K04392 Ras-related C3 botulinum toxin substrate 1 [K04392]
  RAC1 (717755): ras-related C3 botulinum toxin substrate 1 isoform X1 [K04392]
  CASP7 (697633): caspase-7 isoform X1 [K04397; EC 3.4.22.60]
  CRKL (696584): crk-like protein [K04438]
  CRK (701185): adapter molecule crk isoform X1 [K04438]
  MAPK12 (715745): mitogen-activated protein kinase 12 isoform X1 [K04441; EC 2.7.11.24]
  MAPK11 (715794): mitogen-activated protein kinase 11 [K04441; EC 2.7.11.24]
  MAPK14 (718976): mitogen-activated protein kinase 14 isoform X1 [K04441; EC 2.7.11.24]
  MAPK13 (719085): mitogen-activated protein kinase 13 isoform X1 [K04441; EC 2.7.11.24]
  MAPKAPK2 (695044): MAP kinase-activated protein kinase 2 isoform X2 [K04443; EC 2.7.11.1]
  NFATC1 (698089): nuclear factor of activated T-cells, cytoplasmic 1 isoform X2 [K04446]
  NFATC3 (702390): nuclear factor of activated T-cells, cytoplasmic 3 isoform X2 [K04446, K17333]
  NFAT5 (705518): nuclear factor of activated T-cells 5, tonicity-responsive [K04446]
  NFATC2 (710601): nuclear factor of activated T-cells, cytoplasmic 2 isoform X1 [K04446, K17332]
  NFATC4 (714785): nuclear factor of activated T-cells, cytoplasmic 4 isoform X2 [K04446, K17334]
  JAK2 (694184): tyrosine-protein kinase JAK2 [K04447; EC 2.7.10.2]
  DUSP16 (696332): dual specificity protein phosphatase 16 isoform X2 [K04459; EC 3.1.3.16, 3.1.3.48]
  DUSP5 (698178): dual specificity protein phosphatase 5 [K04459; EC 3.1.3.16, 3.1.3.48]
  DUSP7 (698473): dual specificity protein phosphatase 7 [K04459; EC 3.1.3.16, 3.1.3.48]
  DUSP4 (714290): dual specificity protein phosphatase 4 [K04459; EC 3.1.3.16, 3.1.3.48]
  DUSP2 (718442): dual specificity protein phosphatase 2 [K04459; EC 3.1.3.16, 3.1.3.48]
  DUSP8 (720960): dual specificity protein phosphatase 8 isoform X1 [K04459; EC 3.1.3.16, 3.1.3.48]
  PPARD (718861): peroxisome proliferator-activated receptor delta isoform X1 [K04504]
  CAMK2D (702504): calcium/calmodulin-dependent protein kinase type II subunit delta isoform X2 [K04515; EC 2.7.11.17]
  CAMK2G (705980): calcium/calmodulin-dependent protein kinase type II subunit gamma [K04515; EC 2.7.11.17]
  CAMK2B (706977): calcium/calmodulin-dependent protein kinase type II subunit beta isoform X11 [K04515; EC 2.7.11.17]
  CAMK2A (710540): calcium/calmodulin-dependent protein kinase type II subunit alpha isoform X1 [K04515; EC 2.7.11.17]
  LRP1 (710965): prolow-density lipoprotein receptor-related protein 1 [K04550]
  ADGRB1 (694367): adhesion G protein-coupled receptor B1 isoform X1 [K04596]
  SPHK1 (710441): sphingosine kinase 1 isoform X1 [K04718; EC 2.7.1.91]
  SPHK2 (718088): sphingosine kinase 2 [K04718; EC 2.7.1.91]
  EPOR (714546): erythropoietin receptor [K05079]
  AXL (706123): tyrosine-protein kinase receptor UFO isoform X1 [K05115; EC 2.7.10.1]
  TYRO3 (710902): tyrosine-protein kinase receptor TYRO3 isoform X1 [K05116; EC 2.7.10.1]
  MERTK (698330): tyrosine-protein kinase Mer [K05117; EC 2.7.10.1]
  EPO (719294): erythropoietin precursor [K05437]
  IL10 (694931): interleukin-10 precursor [K05443]
  GAS6 (716066): growth arrest-specific protein 6 [K05464]
  CX3CL1 (574225): fractalkine precursor [K05508]
  ABCA1 (716146): ATP-binding cassette sub-family A member 1 isoform X1 [K05641]
  PTPN6 (714374): tyrosine-protein phosphatase non-receptor type 6 isoform X1 [K05697; EC 3.1.3.48]
  PTK2 (700634): focal adhesion kinase 1 isoform X8 [K05725; EC 2.7.10.2]
  BCAR1 (713965): breast cancer anti-estrogen resistance protein 1 isoform X1 [K05726]
  ATP2A3 (707768): sarcoplasmic/endoplasmic reticulum calcium ATPase 3 isoform X3 [K05853; EC 7.2.2.10]
  ATP2A1 (708058): sarcoplasmic/endoplasmic reticulum calcium ATPase 1 isoform X1 [K05853; EC 7.2.2.10]
  ATP2A2 (710702): sarcoplasmic/endoplasmic reticulum calcium ATPase 2 isoform X3 [K05853; EC 7.2.2.10]
  CREB1 (708717): cyclic AMP-responsive element-binding protein 1 [K05870]
  ADAM17 (694429): disintegrin and metalloproteinase domain-containing protein 17 [K06059; EC 3.4.24.86]
  PLA2G15 (702619): group XV phospholipase A2 precursor [K06129; EC 3.1.1.5]
  CD36 (574296): platelet glycoprotein 4 [K06259]
  CD47 (704980): leukocyte surface antigen CD47 precursor [K06266]
  114672614: CD24 antigen [K06469]
  PECAM1 (718302): platelet endothelial cell adhesion molecule isoform X1 [K06471]
  ITGAV (707756): integrin alpha-V precursor [K06487]
  ITGB3 (717379): integrin beta-3 [K06493]
  BSG (721068): basigin isoform X1 [K06535]
  715912: signal-regulatory protein beta-1 [K06551]
  715954: signal-regulatory protein beta-1 [K06551]
  716034: signal-regulatory protein gamma isoform X1 [K06551]
  717432: tyrosine-protein phosphatase non-receptor type substrate 1-like isoform X1 [K06551]
  SIRPA (717811): tyrosine-protein phosphatase non-receptor type substrate 1 isoform X1 [K06551]
  ITGB5 (715710): integrin beta-5 precursor [K06588]
  ADAM10 (701355): disintegrin and metalloproteinase domain-containing protein 10 isoform X1 [K06704; EC 3.4.24.81]
  SIGLEC10 (719648): sialic acid-binding Ig-like lectin 10 isoform X1 [K06749]
  ADAM9 (701124): disintegrin and metalloproteinase domain-containing protein 9 isoform X1 [K06834; EC 3.4.24.-]
  PTPN11 (712044): tyrosine-protein phosphatase non-receptor type 11 [K07293; EC 3.1.3.48]
  SLC2A1 (698931): solute carrier family 2, facilitated glucose transporter member 1 [K07299]
  RAB14 (699837): ras-related protein Rab-14 [K07881]
  RAB5A (697712): ras-related protein Rab-5A [K07887]
  RAB5B (708347): ras-related protein Rab-5B [K07888]
  RAB5C (709308): ras-related protein Rab-5C [K07889]
  RAB7A (707280): ras-related protein Rab-7a [K07897; EC 3.6.5.2]
  RAB7B (697383): ras-related protein Rab-7b [K07898]
  RAB17 (703609): Ras-related protein Rab-17 [K07909]
  CALR (716910): calreticulin precursor [K08057]
  SLC16A1 (706593): monocarboxylate transporter 1 [K08179]
  HIF1A (704678): hypoxia-inducible factor 1-alpha isoform X4 [K08268]
  GPR132 (708463): probable G-protein coupled receptor 132 isoform X1 [K08426]
  RXRA (722068): retinoic acid receptor RXR-alpha isoform X1 [K08524]
  PPARG (574190): peroxisome proliferator-activated receptor gamma [K08530]
  NR1H2 (719210): oxysterols receptor LXR-beta [K08535]
  NR1H3 (713679): oxysterols receptor LXR-alpha isoform X1 [K08536]
  CPT1A (709837): carnitine O-palmitoyltransferase 1, liver isoform [K08765; EC 2.3.1.21]
  ARNT (715971): aryl hydrocarbon receptor nuclear translocator isoform X1 [K09097]
  PBX1 (694416): pre-B-cell leukemia transcription factor 1 isoform X1 [K09355]
  CEBPB (713191): CCAAT/enhancer-binding protein beta [K10048]
  CH25H (694532): cholesterol 25-hydroxylase [K10223; EC 1.14.99.38]
  SIRT1 (695682): NAD-dependent protein deacetylase sirtuin-1 isoform X1 [K11411; EC 2.3.1.286]
  PTGS2 (716671): prostaglandin G/H synthase 2 [K11987; EC 1.14.99.1]
  ELMO1 (705818): engulfment and cell motility protein 1 [K12366]
  SGK1 (713082): serine/threonine-protein kinase Sgk1 isoform X1 [K13302; EC 2.7.11.1]
  TGFB1 (106992315): transforming growth factor beta-1 proprotein isoform X2 [K13375]
  DOCK1 (700788): dedicator of cytokinesis protein 1 isoform X1 [K13708]
  ATP8A1 (702630): phospholipid-transporting ATPase IA [K14802; EC 7.6.2.1]
  ATP8A2 (709311): phospholipid-transporting ATPase IB isoform X1 [K14802; EC 7.6.2.1]
  PLA2G6 (700184): 85/88 kDa calcium-independent phospholipase A2 isoform X1 [K16343; EC 3.1.1.4]
  THBS1 (705413): thrombospondin-1 [K16857]
  MFGE8 (703501): lactadherin [K17253]
  DNMT3A (694822): DNA (cytosine-5)-methyltransferase 3A isoform X1 [K17398; EC 2.1.1.37]
  STAB2 (699023): stabilin-2 [K19013]
  STAB1 (696802): stabilin-1 [K19020]
  ANO5 (704166): anoctamin-5 [K19480]
  ANO3 (700072): anoctamin-3 [K19498]
  ANO4 (695973): anoctamin-4 [K19499]
  ANO6 (701540): anoctamin-6 [K19500]
  ANO7 (700819): anoctamin-7 [K19501]
  ANO9 (100425888): anoctamin-9 [K19503]
  114669834: anoctamin-9 [K19503]
  CPT1B (720697): carnitine O-palmitoyltransferase 1, muscle isoform [K19523; EC 2.3.1.21]
  CPT1C (719429): carnitine O-palmitoyltransferase 1, brain isoform isoform X2 [K19524; EC 2.3.1.21]
  AGER (717296): advanced glycosylation end product-specific receptor precursor [K19722]
  TGFBRAP1 (713102): vacuolar protein sorting-associated protein 3 [K20177]
  VPS8 (701567): vacuolar protein sorting-associated protein 8 [K20178]
  VPS11 (702834): vacuolar protein sorting-associated protein 11 homolog isoform X1 [K20179]
  VPS16 (100426686): vacuolar protein sorting-associated protein 16 homolog [K20180]
  VPS18 (704795): vacuolar protein sorting-associated protein 18 homolog [K20181]
  VPS33A (702257): vacuolar protein sorting-associated protein 33A [K20182]
  VPS39 (707791): vam6/Vps39-like protein [K20183]
  VPS41 (712457): vacuolar protein sorting-associated protein 41 homolog isoform X1 [K20184]
  114675372: hepatitis A virus cellular receptor 1 [K20413]
  HAVCR1 (715333): hepatitis A virus cellular receptor 1 [K20413]
  HAVCR2 (714891): hepatitis A virus cellular receptor 2 [K20414]
  GULP1 (708601): PTB domain-containing engulfment adapter protein 1 [K23285]
  SLC66A1 (703171): lysosomal amino acid transporter 1 homolog isoform X2 [K23678]
  MEGF10 (703899): multiple epidermal growth factor-like domains protein 10/11 [K24068]
  MEGF11 (714198): multiple epidermal growth factor-like domains protein 10/11 [K24068]
  SCARF1 (721235): scavenger receptor class F member 1 [K24318]
  XKR4 (106999770): XK-related protein 4/6/7 [K26811]
  XKR6 (701405): XK-related protein 4/6/7 [K26811]
  XKR7 (715770): XK-related protein 4/6/7 [K26811]
  XKR9 (694236): XK-related protein 9 [K26814]
  ATP11C (695802): phospholipid-transporting ATPase IG isoform X3 [K26934; EC 7.6.2.1]
  ATP11B (708453): probable phospholipid-transporting ATPase IF isoform X2 [K26934; EC 7.6.2.1]
  ATP11A (712589): probable phospholipid-transporting ATPase IH isoform X1 [K26934; EC 7.6.2.1]
  100429453: cell cycle control protein 50 [K26935]
  CDC50C (699848): cell cycle control protein 50 [K26935]
  CDC50A (717907): cell cycle control protein 50 [K26935]
  CDC50B (719590): cell cycle control protein 50 [K26935]
  TIMD4 (715236): T-cell immunoglobulin and mucin domain-containing protein 4 [K26936]
